# Protein translocation > peroxisome > importomer translocation system > receptor export system

Organism: Glycine max
Source: MapMan bin assignment (PLAZA 5.0)

Protein translocation > peroxisome > importomer translocation system > receptor export system > Pex1-Pex6 subcomplex (2):
LOC100803882, LOC100820183

Protein translocation > peroxisome > importomer translocation system > receptor export system > PEX1-PEX6 membrane anchor component PEX26 (2):
- LOC100791170 (protein APEM9)
- LOC100810680 (protein APEM9)

Identifier: 23.4.1.5
Parent bin: Protein translocation > peroxisome > importomer translocation system
Child terms with annotated genes: Protein translocation > peroxisome > importomer translocation system > receptor export system > Pex1-Pex6 subcomplex (2); Protein translocation > peroxisome > importomer translocation system > receptor export system > PEX1-PEX6 membrane anchor component PEX26 (2)
